Organism: Tropicibacter naphthalenivorans. Proteins placed by automatic annotation (unreviewed entries).

Sub-pathway: AMP from IMP
Step 1 of 2: adenylosuccinate synthase (EC 6.3.4.4). Genes: purA (TRN7648_00920, A0A0N7LZ16)
  IMP + L-aspartate + GTP = N(6)-(1,2-dicarboxyethyl)-AMP + GDP + phosphate + 2 H(+) [RHEA:15753]
Step 2 of 2: adenylosuccinate lyase (EC 4.3.2.2). Genes: purB (TRN7648_01087, A0A0P1G4E2)
  N(6)-(1,2-dicarboxyethyl)-AMP = fumarate + AMP [RHEA:16853]
  (2S)-2-[5-amino-1-(5-phospho-beta-D-ribosyl)imidazole-4-carboxamido]succinate = 5-amino-1-(5-phospho-beta-D-ribosyl)imidazole-4-carboxamide + fumarate [RHEA:23920]

Pathway: AMP biosynthesis via de novo pathway (purine metabolism) in Tropicibacter naphthalenivorans.
